MapMan bin: External stimuli response > salinity > SOS (Salt Overly Sensitive) signalling pathway > SOS3-SOS2 signalling > calcium-dependent regulatory protein (SCaBP8/CBL10)
Species: Petunia axillaris
Database: MapMan bin assignment (PLAZA 5.0)
Identifier: 26.6.1.1.3
Parent bin: External stimuli response > salinity > SOS (Salt Overly Sensitive) signalling pathway > SOS3-SOS2 signalling

Genes assigned to this bin (2):
- Peaxi162Scf00064g01635
- Peaxi162Scf00477g00019
